L-tryptophan degradation VI (via tryptamine) in Chlorella ohadii
Subsystem of Chlorella Ohadii GEM (fayazsoleymani/c_ohadii_GEM), a genome-scale metabolic model of Chlorella ohadii. It holds 3 reactions and 12 genes.
The model file names no subsystems; reactions are grouped by the subsystem or pathway that their identifiers have in BiGG, VMH, KEGG or MetaCyc, so a group may be only a fragment of its pathway.

1. tryptophan decarboxylase;L-tryptophan decarboxylase (AROMATIC-L-AMINO-ACID-DECARBOXYLASE-RXN), EC 4.1.1.28, 4.1.1.105
   L-tryptophan [cytoplasm] + H+ [cytoplasm] + 0.000121874 prot_KAI7844650.1 [0] => CO2 [cytoplasm] + tryptamine [cytoplasm]
   Genes: KAI7835366.1

2. tryptamine oxidase (arm_RXN-1401), EC 1.4.3.4
   oxygen [cytoplasm] + tryptamine [cytoplasm] + H2O [cytoplasm] => pmet_RXN-1401 [0]
   Genes: KAI7841213.1 or KAI7837241.1 or KAI7838052.1 or KAI7838053.1 or KAI7839402.1 or KAI7842303.1 or KAI7842911.1 or KAI7844054.1 or KAI7845494.1 or KAI7846465.1

3. (indol-3-yl)acetaldehyde:oxygen oxidoreductase;indole-3-acetaldehyde oxidase (INDOLE-3-ACETALDEHYDE-OXIDASE-RXN), EC 1.2.3.7
   (indol-3-yl)acetaldehyde [cytoplasm] + oxygen [cytoplasm] + H2O [cytoplasm] + 6.95019e-06 prot_KAI7838277.1 [0] => hydrogen peroxide [cytoplasm] + (indol-3-yl)acetate [cytoplasm] + H+ [cytoplasm]
   Genes: KAI7844612.1

Genes: KAI7835366.1, KAI7841213.1, KAI7837241.1, KAI7838052.1, KAI7838053.1, KAI7839402.1, KAI7842303.1, KAI7842911.1, KAI7844054.1, KAI7845494.1, KAI7846465.1, KAI7844612.1